Gluconeogenesis in Pedobacter africanus

Class: Carbohydrate biosynthesis. Proteins placed by automatic annotation (unreviewed entries).

Member: pyruvate, water dikinase (EC 2.7.9.2). Genes: SAMN04488524_4158 (A0A1W2DWE8)
  pyruvate + ATP + H2O = phosphoenolpyruvate + AMP + phosphate + 2 H(+) [RHEA:11364]
Member: glucose-6-phosphate isomerase (EC 5.3.1.9). Genes: pgi (SAMN04488524_1855, A0A1W2B2U9)
  alpha-D-glucose 6-phosphate = beta-D-fructose 6-phosphate [RHEA:11816]
Member: triose-phosphate isomerase (EC 5.3.1.1). Genes: tpiA (SAMN04488524_4398, A0A1W2E2L2)
  D-glyceraldehyde 3-phosphate = dihydroxyacetone phosphate [RHEA:18585]
Member: phosphoenolpyruvate carboxykinase (ATP) (EC 4.1.1.49). Genes: pckA (SAMN04488524_2432, A0A1W2BKF5)
  oxaloacetate + ATP = phosphoenolpyruvate + ADP + CO2 [RHEA:18617]
Member: pyruvate carboxylase (EC 6.4.1.1). Genes: SAMN04488524_3432 (A0A1W2CYW5)
  hydrogencarbonate + pyruvate + ATP = oxaloacetate + ADP + phosphate + H(+) [RHEA:20844]
